Aminobenzoate degradation - Vibrio vulnificus 93U204
KEGG pathway vvl00627
Organism: Vibrio vulnificus 93U204 (Prokaryotes > Bacteria > other Gammaproteobacteria > Vibrio)
Derived from the reference map by orthology, which does not show that the pathway is active here.
Class: Metabolism > Xenobiotics biodegradation and metabolism

Reactions
Benzoyl phosphate => Benzoate. Benzoyl phosphate + H2O <=> Benzoate + Orthophosphate (R01421, EC 3.6.1.7). Catalysed by acylphosphatase: VV93_v1c14550.
Phenol => 4-Hydroxybenzoate. 4-Hydroxybenzoate <=> Phenol + CO2 (R01238, EC 4.1.1.61). Catalysed by flavin prenyltransferase: VV93_v1c04020.

Compounds on the reference map, across all species
Catechol; Anthranilate; Phenol; 4-Hydroxybenzoate; Benzoate; 2,3-Dihydroxybenzoate; 3,4-Dihydroxybenzoate; Benzaldehyde; Aniline; p-Benzoquinone; Benzoyl-CoA; Hydroquinone; 4-Aminobenzoate; 3-Hydroxyanthranilate; 4-Hydroxybenzaldehyde; 4-Hydroxy-3-methoxy-benzaldehyde; 4-Nitrophenol; Crotonoyl-CoA; 1,2,3-Trihydroxybenzene; (S)-3-Hydroxybutanoyl-CoA; Gallate; o-Methoxyphenol; (R)-Mandelate; (S)-Mandelate; 2-Aminophenol; alpha-Oxo-benzeneacetic acid; Phloroglucinol; 2-Maleylacetate; 4-Nitrocatechol; Anthraniloyl-CoA; 4-Hydroxyaniline; Hydroxylaminobenzene; Phenolic phosphate; Benzene-1,2,4-triol; 4-Hydroxybenzoyl-CoA; (S)-4-Hydroxymandelate; 4-Nitrophenyl phosphate; 4-Hydroxyphenylglyoxylate; 2-Pyrone-4,6-dicarboxylate; 2-Aminomuconate semialdehyde; (1E)-4-Oxobut-1-ene-1,2,4-tricarboxylate; 4-Carboxy-2-hydroxymuconate semialdehyde; 2-Amino-5-oxocyclohex-1-enecarbonyl-CoA; 3-O-Methylgallate; Benzoyl phosphate; Vanillyl alcohol; 4-Aminobenzenesulfonate; Terephthalate; Parathion; Aminoparathion; Paraoxon; Diethylthiophosphoric acid; Diethylphosphoric acid; Vanillate; 4-Carboxy-4'-sulfoazobenzene; 4-Sulfocatechol; 3-Sulfomuconate; 4-Sulfolactone; Dihydrophloroglucinol; Nitrobenzene; Nitrosobenzene; 2-Hydroxy-1,4-benzoquinone; (R)-Mandelamide; 1,4-Cyclohexanedione; Benzonitrile; Benzamide; Syringic acid; 3-Nitrophenol; 3-Hydroxyaminophenol; Aminohydroquinone; Phenylboronic acid; o-Nitrobenzoate; o-Hydroxylaminobenzoate; Cyclopropanecarboxylate; Cyclopropanecarboxyl-CoA; 3-Hydroxy-5-oxohexanoate; 3-Hydroxy-5-oxohexanoyl-CoA; Thiobenzamide; Thiobenzamide S-oxide; Thiobenzamide S,S-dioxide; 5-Carboxyvanillic acid; 4-Carboxy-2-hydroxy-6-methoxy-6-oxohexa-2,4-dienoate; 5,5'-Dehydrodivanillate; 2,2',3-Trihydroxy-3'-methoxy-5,5'-dicarboxybiphenyl; 4-[2-(5-Carboxy-2-hydroxy-3-methoxyphenyl)-2-oxoethylidene]-2-hydroxy-2-pentenedioate; 4-Aminocatechol

Related pathways
Chlorocyclohexane and chlorobenzene degradation; Benzoate degradation; Tryptophan metabolism
